A KEGG organism pathway
Organism: Monodelphis domestica (gray short-tailed opossum) (Eukaryotes > Animals > Mammals > Didelphimorphia)
The steps and any description are KEGG's general ones. This genome's genes are matched to them by orthology.

## Reaction sequence 1
1) Uracil <=> 5,6-Dihydrouracil. 5,6-Dihydrouracil + NADP+ <=> Uracil + NADPH + H+ (R00978, EC 1.3.1.2). Catalysed by dihydropyrimidine dehydrogenase (NADP+): DPYD (100032923).
2) 5,6-Dihydrouracil => 3-Ureidopropionate. 5,6-Dihydrouracil + H2O <=> 3-Ureidopropionate (R02269, EC 3.5.2.2). Catalysed by dihydropyrimidinase: DPYS (100031051).
3) 3-Ureidopropionate => beta-Alanine. 3-Ureidopropionate + H2O <=> beta-Alanine + CO2 + Ammonia (R00905, EC 3.5.1.6). Catalysed by beta-ureidopropionase: UPB1 (100013001).
4) New starting compound: Thymine => (R)-5,6-Dihydrothymine. (R)-5,6-Dihydrothymine + NADP+ <=> Thymine + NADPH + H+ (R01415, EC 1.3.1.2). Catalysed by dihydropyrimidine dehydrogenase (NADP+): DPYD.
5) (R)-5,6-Dihydrothymine => (R)-3-Ureidoisobutyrate. (R)-5,6-Dihydrothymine + H2O <=> (R)-3-Ureidoisobutyrate (R03055, EC 3.5.2.2). Catalysed by dihydropyrimidinase: DPYS.
6) (R)-3-Ureidoisobutyrate => (R)-3-Amino-2-methylpropanoate. (R)-3-Ureidoisobutyrate + H2O <=> (R)-3-Amino-2-methylpropanoate + CO2 + Ammonia (R04666, EC 3.5.1.6). Catalysed by beta-ureidopropionase: UPB1.

## Further reactions
  (R)-4'-Phosphopantothenoyl-L-cysteine => Pantetheine 4'-phosphate. (R)-4'-Phosphopantothenoyl-L-cysteine <=> Pantetheine 4'-phosphate + CO2 (R03269, EC 4.1.1.36). Catalysed by phosphopantothenoylcysteine decarboxylase: PPCDC (100030167).
  Pantetheine 4'-phosphate <=> Dephospho-CoA. ATP + Pantetheine 4'-phosphate <=> Diphosphate + Dephospho-CoA (R03035, EC 2.7.7.3). Catalysed by phosphopantetheine adenylyltransferase / dephospho-CoA kinase: COASY (100011732).
  L-Valine <=> 3-Methyl-2-oxobutanoic acid. L-Valine + 2-Oxoglutarate <=> 3-Methyl-2-oxobutanoic acid + L-Glutamate (R01214, EC 2.6.1.42). Catalysed by branched-chain amino acid aminotransferase: BCAT1 (100010344).
  L-Aspartate => beta-Alanine. L-Aspartate <=> beta-Alanine + CO2 (R00489, EC 4.1.1.11). Catalysed by sulfinoalanine decarboxylase / aspartate 1-decarboxylase: GADL1 (100031922), CSAD (100010648).
  Pantothenate => D-4'-Phosphopantothenate. ATP + Pantothenate <=> ADP + D-4'-Phosphopantothenate (R03018, EC 2.7.1.33). Catalysed by type II pantothenate kinase: PANK3 (100026148), PANK1 (100024817), PANK2 (100031061).
  Dephospho-CoA => CoA. ATP + Dephospho-CoA <=> ADP + CoA (R00130, EC 2.7.1.24). Catalysed by phosphopantetheine adenylyltransferase / dephospho-CoA kinase: COASY.
  3-Aminopropanal => beta-Alanine. 3-Aminopropanal + NAD+ + H2O <=> beta-Alanine + NADH + H+ (R00904, EC 1.2.1.3). Catalysed by aldehyde dehydrogenase (NAD+): ALDH3A2 (100013749), ALDH1B1 (100019618), ALDH2 (100017741), ALDH16A1 (100030374).
  Pantetheine 4'-phosphate <=> Dephospho-CoA. Dephospho-CoA + H2O <=> Pantetheine 4'-phosphate + AMP (R03036, EC 3.6.1.9). Catalysed by ectonucleotide pyrophosphatase/phosphodiesterase family member 1/3: ENPP1 (100031043), ENPP3 (100031034).
  CoA + Apo-[acyl-carrier protein] => Acyl-carrier protein + Adenosine 3',5'-bisphosphate. CoA + Apo-[acyl-carrier protein] <=> Adenosine 3',5'-bisphosphate + Acyl-carrier protein (R01625, EC 2.7.8.-). Catalysed by 4'-phosphopantetheinyl transferase: AASDHPPT (100032562).
  Pantetheine => Pantetheine 4'-phosphate. ATP + Pantetheine <=> ADP + Pantetheine 4'-phosphate (R02971, EC 2.7.1.33). Catalysed by type II pantothenate kinase: PANK3, PANK1, PANK2.
  Pantetheine => Pantothenate. Pantetheine + H2O <=> Pantothenate + Cysteamine (R02973, EC 3.5.1.92). Catalysed by pantetheine hydrolase: VNN1 (100031271), VNN3 (100031277).
  N-((R)-Pantothenoyl)-L-cysteine => (R)-4'-Phosphopantothenoyl-L-cysteine. ATP + N-((R)-Pantothenoyl)-L-cysteine <=> ADP + (R)-4'-Phosphopantothenoyl-L-cysteine (R04391, EC 2.7.1.33). Catalysed by type II pantothenate kinase: PANK3, PANK1, PANK2.

Name of this pathway: Pantothenate and CoA biosynthesis - Monodelphis domestica (gray short-tailed opossum)
KEGG pathway mdo00770
Class: Metabolism > Metabolism of cofactors and vitamins

## Modules complete in this genome
  Pyrimidine degradation, uracil => beta-alanine, thymine => 3-aminoisobutanoate (M00046)
